Organism: Olea europaea
Source: MapMan bin assignment (PLAZA 5.0)

Genes assigned to this bin (1):
- Oeu011664.1

MapMan bin: Protein modification > lipidation > glycophosphatidylinositol (GPI) anchor addition > GPI transamidase complex > component PIG-U
Identifier: 18.3.4.2.4
Parent bin: Protein modification > lipidation > glycophosphatidylinositol (GPI) anchor addition > GPI transamidase complex
